Sphingolipid metabolism in Salix brachista

Class: Lipid metabolism. Proteins placed by automatic annotation (unreviewed entries).

Member: serine C-palmitoyltransferase (EC 2.3.1.50). Genes: DKX38_022940 (A0A5N5K0T0), DKX38_022941 (A0A5N5K1I4), DKX38_018859 (A0A5N5KP78)
  L-serine + hexadecanoyl-CoA + H(+) = 3-oxosphinganine + CO2 + CoA [RHEA:14761]
Other members. Genes: DKX38_028262 (A0A5N5J725)
